# Base excision repair - Streptomyces tendae
KEGG pathway stee03410
Organism: Streptomyces tendae (Prokaryotes > Bacteria > Actinomycetota > Streptomyces)
Projected from a reference pathway through KEGG orthologs, so not all of it need apply to this organism.
Only part of this genome's gene assignments is listed here.
Class: Genetic Information Processing > Replication and repair

Genes:
xth (F3L20_13475): exodeoxyribonuclease III [K01142; EC 3.1.11.2]
xth (F3L20_29110): exodeoxyribonuclease III [K01142; EC 3.1.11.2]
ligA (F3L20_06700): DNA ligase (NAD+) [K01972; EC 6.5.1.2]
polA (F3L20_23585): DNA polymerase I [K02335; EC 2.7.7.7]
nth (F3L20_01440): endonuclease III [K10773; EC 3.2.2.-, 4.2.99.18]
